Biosynthesis of enediyne antibiotics - Rubrobacter radiotolerans
KEGG pathway rrd01059
Organism: Rubrobacter radiotolerans (Prokaryotes > Bacteria > Actinomycetota > Rubrobacter)
Genes are placed on KEGG's reference pathway by orthology. The organism may not use every step.
Class: Metabolism > Metabolism of terpenoids and polyketides

Enediyne natural products are potent antitumor antibiotics produced by a variety of Actinomycetes. Enediyne has a unique structure consisting of three building blocks: aromatic, sugar and enediyne core. The enediyne core contains two acetylenic groups conjugated to a double bond in a 9- or 10-membered ring, and it is synthesized by an iterative type I polyketide synthase and other tailoring proteins. The 10-membered enediyne such as calicheamicin also contains an allylic trisulfide group, which acts as a trigger for diradical formation. This diagram shows the biosynthesis of C-1027, maduropeptin, neocarzinostatin, kedarcidin and calicheamicin. Some aromatic moieties are synthesized via iterative type I polyketide synthases, and others are derived from chorismate and aromatic amino acids such as tyrosine and azatyrosine. Finally, the aromatic and sugar building blocks are attached to the enediyne core by acyltransferases, condensation enzymes and glucosyltransferases.

## Reactions
- (S)-beta-Tyrosyl-[pcp] => (S)-3-Chloro-beta-tyrosyl-[pcp]. (S)-beta-Tyrosyl-[pcp] + FADH2 + Cl- + Oxygen + H+ <=> (S)-3-Chloro-beta-tyrosyl-[pcp] + FAD + 2 H2O (R11368, EC 1.14.19.-). Catalysed by flavin reductase: RradSPS_0847.
- (R)-2-Aza-beta-tyrosyl-[pcp] => (R)-2-Aza-3-chloro-beta-tyrosyl-[pcp]. (R)-2-Aza-beta-tyrosyl-[pcp] + FADH2 + Cl- + Oxygen + H+ <=> (R)-2-Aza-3-chloro-beta-tyrosyl-[pcp] + FAD + 2 H2O (R11393, EC 1.14.19.-). Catalysed by flavin reductase: RradSPS_0847.
